A KEGG organism pathway
Organism: Agromyces marinus (Prokaryotes > Bacteria > Actinomycetota > Agromyces)
Derived from the reference map by orthology, which does not show that the pathway is active here.

## Reactions
- Acarbose => Acarbose 7IV-phosphate. ATP + Acarbose <=> ADP + Acarbose 7IV-phosphate (R11184, EC 2.7.1.187). Catalysed by acarbose 7IV-phosphotransferase: acbK (DSM26151_00790).
- D-Glucose 1-phosphate => dTDP-glucose. dTTP + D-Glucose 1-phosphate <=> Diphosphate + dTDP-glucose (R02328, EC 2.7.7.24). Catalysed by glucose-1-phosphate thymidylyltransferase: rmlA (DSM26151_07750).
- dTDP-glucose => dTDP-4-oxo-6-deoxy-D-glucose. dTDP-glucose <=> dTDP-4-oxo-6-deoxy-D-glucose + H2O (R06513, EC 4.2.1.46). Catalysed by dTDP-glucose 4,6-dehydratase: rmlB (DSM26151_07760).

## Compounds on the reference map, across all species
D-Glucose 1-phosphate; dTDP-glucose; dTDP-4-amino-4,6-dideoxy-D-glucose; Acarbose; dTDP-4-oxo-6-deoxy-D-glucose; Validamycin A; 2-epi-5-epi-Valiolone; 2-epi-5-epi-Valiolone 7-phosphate; 5-epi-Valiolone 7-phosphate; 5-epi-Valiolone; 2-Keto-5-epi-valiolone; Valienone; Valienone 7-phosphate; Salbostatin; Cetoniacytone A; Validoxylamine A; alpha-D-Sedoheptulopyranose 7-phosphate; Acarbose 7IV-phosphate; 5-epi-Valiolol 7-phosphate; 1-epi-Valienol 7-phosphate; 1,7-Diphospho-1-epi-valienol; NDP-1-epi-valienol 7-phosphate; dTDP-acarviose-7-phosphate; 1-epi-Valienol 1-phosphate; NDP-1-epi-valienol; Salbostatin 6'-phosphate; Validamine 7-phosphate; Validone 7-phosphate; Validoxylamine A 7'-phosphate; 2-Amino-5-epi-valiolone; 2-Aminovalienone; Cetoniacytone B; Validamycin B; Valienol 1-phosphate; GDP-valienol; Valienol 7-phosphate

Name of this pathway: Acarbose and validamycin biosynthesis - Agromyces marinus
KEGG pathway amau00525
Class: Metabolism > Biosynthesis of other secondary metabolites

## Related pathways
- Pentose phosphate pathway; Amino sugar and nucleotide sugar metabolism
